Chromatin organisation > nucleosome remodeling > CHD chromatin remodeling activities
Carica papaya, MapMan bin assignment (PLAZA 5.0)

Identifier: 12.4.7
Parent bin: Chromatin organisation > nucleosome remodeling
Child terms with annotated genes: Chromatin organisation > nucleosome remodeling > CHD chromatin remodeling activities > CHD3-type chromatin remodeling factor (PKL/PKR) (2)

Chromatin organisation > nucleosome remodeling > CHD chromatin remodeling activities > CHD3-type chromatin remodeling factor (PKL/PKR) (2):
Cpa.g.sc127.15, Cpa.g.sc30.142
